MapMan bin: Protein homeostasis > ubiquitin-proteasome system > 26S proteasome > 19S regulatory particle > base subcomplex > regulatory component RPT3
Species: Oryza sativa Japonica Group
Database: MapMan bin assignment (MapMan store resource 541)
Identifier: 19.2.5.2.1.3
Parent bin: Protein homeostasis > ubiquitin-proteasome system > 26S proteasome > 19S regulatory particle > base subcomplex

Genes assigned to this bin (1):
- LOC4329182 (26S proteasome regulatory subunit 6B homolog)
